UDP-alpha-D-glucuronate biosynthesis in Metabacillus mangrovi

Class: Nucleotide-sugar biosynthesis. Proteins placed by automatic annotation (unreviewed entries).

Sub-pathway: UDP-alpha-D-glucuronate from UDP-alpha-D-glucose
Step 1 of 1: UDP-glucose 6-dehydrogenase (EC 1.1.1.22). Genes: GKZ89_16675 (A0A7X2S7R7), GKZ89_18670 (A0A7X2S878)
  UDP-alpha-D-glucose + 2 NAD(+) + H2O = UDP-alpha-D-glucuronate + 2 NADH + 3 H(+) [RHEA:23596]
